Organism: Candidatus Filomicrobium marinum. Proteins placed by automatic annotation (unreviewed entries).

Other members. Genes: opgD (YBN1229_v1_0995, A0A0D6JCG0), opgG (YBN1229_v1_2487, A0A0D6JGC7)

Pathway: osmoregulated periplasmic glucan (OPG) biosynthesis (glycan metabolism) in Candidatus Filomicrobium marinum.
